L-valine biosynthesis in Arthrobacter agilis

Class: Amino-acid biosynthesis. Proteins placed by automatic annotation (unreviewed entries).

Sub-pathway: L-valine from pyruvate
Step 1 of 4: acetolactate synthase (EC 2.2.1.6). Genes: CVO76_06960 (A0A2L0UDU3), CVO76_06965 (A0A2L0UDU5)
  2 pyruvate + H(+) = (2S)-2-acetolactate + CO2 [RHEA:25249]
Step 2 of 4: ketol-acid reductoisomerase (NADP(+)) (EC 1.1.1.86); ketol-acid reductoisomerase [NAD(P)(+)] (EC 1.1.1.383). Genes: ilvC (CVO76_06955, A0A2L0UDV0)
  (2R)-2,3-dihydroxy-3-methylbutanoate + NADP(+) = (2S)-2-acetolactate + NADPH + H(+) [RHEA:22068]
  (2R,3R)-2,3-dihydroxy-3-methylpentanoate + NADP(+) = (S)-2-ethyl-2-hydroxy-3-oxobutanoate + NADPH + H(+) [RHEA:13493]
Step 3 of 4: dihydroxy-acid dehydratase (EC 4.2.1.9). Genes: ilvD (CVO76_06970, A0A2L0UDS5)
  (2R,3R)-2,3-dihydroxy-3-methylpentanoate = (S)-3-methyl-2-oxopentanoate + H2O [RHEA:27694]
  (2R)-2,3-dihydroxy-3-methylbutanoate = 3-methyl-2-oxobutanoate + H2O [RHEA:24809]
Step 4 of 4: branched-chain-amino-acid transaminase (EC 2.6.1.42). Genes: CVO76_06895 (A0A2L0UDU1)
  L-isoleucine + 2-oxoglutarate = (S)-3-methyl-2-oxopentanoate + L-glutamate [RHEA:24801]
  L-valine + 2-oxoglutarate = 3-methyl-2-oxobutanoate + L-glutamate [RHEA:24813]
  L-leucine + 2-oxoglutarate = 4-methyl-2-oxopentanoate + L-glutamate [RHEA:18321]
